(S)-3-hydroxy-3-methylglutaryl-CoA degradation in Gymnopilus dilepis

Class: Metabolic intermediate metabolism. Proteins placed by automatic annotation (unreviewed entries).

Sub-pathway: acetoacetate from (S)-3-hydroxy-3-methylglutaryl-CoA
Step 1 of 1: hydroxymethylglutaryl-CoA lyase (EC 4.1.3.4). Genes: CVT26_014600 (A0A409VVQ6)
  (3S)-3-hydroxy-3-methylglutaryl-CoA = acetoacetate + acetyl-CoA [RHEA:24404]
